PRPP biosynthesis

Organism: Bos taurus
Source: Reactome R-BTA-73843; GO: 5-phosphoribose 1-diphosphate biosynthetic process (GO:0006015)

Inferred computationally, by protein orthology, from the curated human pathway; names of forms and residue numbers follow that pathway's proteins.

Parent pathway: Pentose phosphate pathway

PMID: 8253776, 2444588, 2168892, 8702702, 4358634, 4328836, 14392173, 2537655

Steps (the source gives no order):

Reaction 1: PRPS1 dimer pyrophosphorylates R5P using dATP
Inputs: R5P + dATP
Outputs: dAMP + PRPP + H+
Takes place in: cytosol
Enzyme or catalyst: PRPS1 dimer, ribose phosphate diphosphokinase activity (EC 2.7.6.1)
Activated by: Mg2+ | Pi
Where:
  R5P = D-ribofuranose 5-phosphate(2-)
  dAMP = 2'-deoxyadenosine 5'-monophosphate(2-)
  PRPP = 5-O-phosphonato-alpha-D-ribofuranosyl diphosphate(5-)
  PRPS1 dimer = complex of 2 PRPS1
PMID: 28031352, 4328836
Leads on, in another pathway, to: PRPP + H2O + L-Glutamine => 5-Phosphoribosylamine + L-Glutamate + PPi (in Purine ribonucleoside monophosphate biosynthesis); UMPS dimer transfers phosphoribosyl group to ORO to form OMP (in Pyrimidine biosynthesis)

Reaction 2: PRPS dimers pyrophosphorylate R5P using ATP
Inputs: R5P + ATP
Outputs: PRPP + AMP + H+
Takes place in: cytosol
Enzyme or catalyst: PRPS dimers, ribose phosphate diphosphokinase activity (EC 2.7.6.1)
Activated by: Mg2+ | Pi
Where:
  PRPS dimers = any of PRPS1 dimer, phosphoriboyl pyrophosphate synthetase 1-like 1 putative holoenzyme, phosphoriboyl pyrophosphate synthetase 2 putative holoenzyme
  phosphoriboyl pyrophosphate synthetase 1-like 1 putative holoenzyme = complex of 2 Homologues of PRPS1L1
  Homologues of PRPS1L1 = any of PRPS1L1, PRPS1
  phosphoriboyl pyrophosphate synthetase 2 putative holoenzyme = complex of 2 PRPS2
PMID: 28031352, 4328836
Follows, from another pathway: D-ribulose 5-phosphate <=> ribose 5-phosphate (in Pentose phosphate pathway)
Leads on, in another pathway, to: PRPP + H2O + L-Glutamine => 5-Phosphoribosylamine + L-Glutamate + PPi (in Purine ribonucleoside monophosphate biosynthesis); UMPS dimer transfers phosphoribosyl group to ORO to form OMP (in Pyrimidine biosynthesis)

Genes (3): PRPS1, PRPS1L1, PRPS2